Organism: Zea mays Oh7B
Source: MaizeGDB_E2P2_Oh7B E2P2 pathway table (computationally predicted pathway/genome database)
The source copy stores no step order; order and directions below are inferred from shared metabolites.

Reaction steps:
1. 6G,6-kestotetraose + H2O <=> 6G-kestotriose + D-fructose (EC 3.2.1.-)
   no enzyme is linked to this step in the database
2. 1-kestotriose + H2O => D-fructofuranose + sucrose (EC 3.2.1.80)
   enzyme: fructan beta-fructosidase, encoded by Zm00038ab184740

Genes (1): Zm00038ab184740

This is the pathway fructan degradation

Identifier: PWY-862
Synonyms: fructan mobilization
Pathway class: Sugar Biosynthesis; Polysaccharide Degradation
Expected taxonomic range: Embryophyta
Evidence in the reference record: computational

Summary (from the reference record of this pathway):
Fructans are soluble linear or branched polymers of fructose that have β-2,1- or β-2,6-linkage. They are among the few abundant storage carbohydrates in plants and are accumulated in roots, tubers, bulbs, stems, leaves, and seeds. In addition to their function as storage carbohydrates, fructans may have functions involved in drought and cold tolerance. Fructans are mobilized (or degraded) to fructose in the vacuole where they were initially accumulated. In plants, the degradation of fructans is catalyzed by fructan 1-exohydrolase which hydrolyzes the β-2,1-linkages and /or fructan 6-exohydrolase which hydrolyzes the β-2,6-linkages. The released fructose re-enters cell metabolism in the cytosol. Defoliation of grasses by grazing, mowing and cutting requires that they rejuvenate and regrow for survival. This kind of regrowth is a poorly understood phenomenon; temperate grasses which accumulate fructans, when defoliated induce the activity of fructan exohydrolases. This enzyme degrades fructans to provide the carbon source for regrowth [PMID 21317211]
